Organism: Arabidopsis thaliana
Source: PlantRegMap
Method: promoter motif matches that lie in conserved elements or pass the FunTFBS conservation filter

Targets with a functional binding site (FunTFBS) (74):
ABCG6, ACD32.1, ADT5, AT1G06470, AT1G07100, AT1G09600, AT1G17744, AT1G19110, AT1G28680, AT1G28815, AT1G33470, AT1G61050, AT1G72070, AT1G75200, AT1G77040, AT2G26120, AT2G27385, AT2G37580, AT2G38365, AT3G02910, AT3G06390, AT3G16800, AT3G21351, AT3G25130, AT3G46410,
AT3G48620, AT3G50540, AT3G51400, AT3G54000, AT3G61680, AT4G17480, AT4G20390, AT4G24130, AT4G26120, AT4G26385, AT4G26390, AT4G31136, AT4G39230, AT4G39235, AT5G01940, AT5G24760, AT5G38810, AT5G44090, AT5G46810, AT5G54980, AT5G66800, ATTPPA, BCAT-1, BOU, CBR,
CYCD3;3, DOF4.3, ENO1, EULS3, GH9B15, GRP18, GSTF12, IMS1, IRX14, LTP5, LTP6, MTHFR1, NF-YC5, NOXY38, PAL1, PME44, PMI1, PRR2, RARE1, SAUR9, SPL7, TAF5, TGA6, YLS5

Targets with a motif in a conserved element (509):
AT5G16660 AT5G24879 AT5G18661 VRN1 KAT5 MAP65-2 nad4 AT2G27660 BAS AT2G44730 AT3G01940 PRA1.B3 EXT4 ATMG00610 AT5G35660 AT2G40815 AT5G56530 AT5G07760 AT2G07741 AT1G29540 AT2G43720 MIR848 AT2G35390 AT5G43640 AT5G42000
atpH FQR1 AT4G39040 AT1G29550 ADT4 AT1G15290 MBD5 AT1G09440 AT5G61510 AT2G15440 AT1G11640 AT3G29330 AT2G07835 emb1427 RANGAP1 AT4G20810 AT4G27790 AT2G37035 AT5G23908 AT5G56070 RBP45A RHL41 AT5G63020 AT1G72200 AT3G06410
AT3G56160 AT2G33255 AT4G15830 AT1G71460 GNL2 AT1G05136 AT2G35040 AT1G23720 AT2G03130 AT5G22580 RWA4 MAT3 AT2G36690 AT2G40460 AT4G26770 AT2G07707 AT5G16890 AGO5 AT5G14011 AT3G11210 AT4G39050 AT3G07568 AT4G38215 AT1G09390 ATMG00820
AT1G43900 AT3G13150 AACT1 NPY4 AT4G03113 AT5G42110 ENODL7 MAKR1 AT5G42785 SUC2 C4H AT3G19940 AT2G07719 HSL1 AT5G02970 AT2G22420 AT5G17010 AT4G01290 AT2G07718 ASPGA1 CXE17 CAND1 AT3G59068 AT1G69050 AGP22
AT4G35270 AT5G64572 AT4G22490 AT1G29041 AT3G03550 AT3G25795 AT5G59732 AT5G65340 PAP15 GUN4 AT3G03160 LRP1 AT1G71780 AT5G44540 AT4G39970 AT3G01705 ULT1 AT5G50175 GT18 ndhC CYP72A10 AT5G15870 CLUB AT5G25420 SPS1F
AT5G14410 AT5G02180 AT1G62421 AT5G42310 AT5G22020 AT3G52350 AT1G21610 HAT22 AT3G11150 AT5G19151 MPK9 AT3G10860 AT5G40460 AT4G32440 AT5G01175 AT2G46910 ENODL8 NAC007 AT1G21528 IMPA-7 ATCG00240 AT5G03510 AT2G43871 FLA9 AT5G05985
ATMG00360 AT5G50650 TBL42 AT2G36570 AT2G32130 rpl20 AT4G35985 ALB3 AT2G42270 CPB AT5G11090 AtRZ-1c AT1G24600 BRI1 SHM1 CLE27 AT3G50350 HOS15 GIK RWA3 AT2G43760 HSP23.6-MITO AT5G53310 AT3G14880 AT5G05600
AT4G30990 URED FTSZ1-1 AT3G52460 AT5G65170 AT2G05540 LEJ1 AT2G19893 CHY1 AT5G20740 FLA18 BMY2 HRB1 SOB3 AT2G07743 MEE32 SYTA AT2G03505 AQI GASA3 AT5G10540 5PTase12 RD21A AT5G12400 KEA4
RBL5 AT2G07772 AT3G54080 WAG1 PLS MYB7 AT5G57181 AT3G53235 AT5G10770 AT1G22410 AT1G33850 PAT1 ACA2 AT1G63290 Tic20-I PCB2 AT4G18940 UMAMIT23 AT1G78550 LSH7 AT4G28380 AT4G37520 AT1G33811 AT5G24500 AT5G09620
AT1G77170 AT5G10660 AT1G78280 ATMG01330 AT1G30475 BBM NUDX25 AT1G19140 FATB MGT7 AT1G79290 AT3G13990 AT3G48460 AT5G09910 AT5G11425 AT5G02960 SEP4 AT1G26200 ATCG00250 MIR157c TIM ATMG01070 SYP21 CYP94B3 AT2G05530
TMAC2 AT2G22241 AT1G71470 AT2G30362 NF-YC4 EXO70G2 RWP1 AT3G57630 MHK EXO70A1 PYL2 AT1G63850 AT5G63300 HSP93-III AT2G07706 COPT4 ATMG00410 FIP2 WRKY39 MMP rps19 AT3G61550 PRA1.G2 AT3G08640 AT3G54580
AT2G47530 BLH4 ATMG00250 AT1G29880 AT5G50550 AT4G04601 AT1G69080 AT4G39320 AT2G39530 FRS8 AT3G61670 AT2G40435 EX1 NHX3 BAG5 SAC3C BAM7 MEE16 OASB ING1 AT5G64816 AT5G18550 TLP11 TET2 AT5G06790
AT4G37530 AT5G22280 AT3G09860 AT3G08630 BBX19 TRB2 iPGAM1 GLC ROXY2 AT5G22794 CYP77B1 AT1G44780 UBP7 UBC10 AT2G07774 TEX1 OCT3 AT2G39518 AAE13 AT3G17120 AT1G16430 AT4G14200 AT4G34960 AT2G42990 AT1G54820
AT5G58000 ATMG00400 AT3G48880 AT3G51410 TSB2 CYP721A1 AT3G63233 AT1G69526 AT2G43870 AT5G65480 AT4G14090 AT4G39925 AT5G05370 AT3G07300 AT5G10620 FTSH11 AT1G15760 PUB49 CIPK18 ATMG01320 AT2G46160 AT3G49930 AT5G38070 AT5G45060 AT5G42770
AT4G25680 AT1G16510 ACR7 FBA4 PRA1.A2 AT2G31790 AT5G15880 HOS1 AT4G01270 AT2G31670 SOT17 RBP47A AT4G14096 AT1G62780 FT AT4G34840 AT4G30097 PCME AT5G09850 RAPTOR1 AT3G50130 AT2G35050 atpE AT1G07702 MCM10
AT3G01810 AT2G28480 AT2G25520 AT4G13450 AT2G29040 AT2G39805 AT1G34340 AT2G43150 AT5G65300 SFR2 FAP1 AT5G62930 MIRO3 DOF1 AT4G28290 AT2G17170 AT5G19150 ASN3 CNGC18 IQD3 AT3G04930 ATMG00590 AT1G26220 NRT1.7 AT4G03100
DML2 AT2G27750 DELTA-TIP AT2G32560 AT1G48860 AT1G32530 AT4G14358 AT1G73940 atp6-2 NDP1 CBL3 AT3G56370 AT1G47280 AT1G12050 GASA1 AT3G05670 UCP3 PRA1.E CWINV5 PLP5 AT5G23910 AT1G72110 AT2G42900 AT2G35155 atp8
AT2G28410 AT5G61350 MRL1 HAT3.1 AT4G30845 EMB1144 STP9 iqd17 AT1G52660 CRK3 PRR1 AT5G58150 GLDP1 AT3G02242 AT1G15190 PnsL4 AT3G24030 AT5G14030 AT5G26960 FHY1 AT3G29310 AT5G24880 CKB2 rpl2 AT4G24610
4CL2 CYCP1;1 WRKY49 CEV1 AT3G11490 NF-YC1 AT2G40710 AT3G06962 AT1G35545 AT3G51190 AT2G38660 HCT scpl10 SLP3 AT3G29305 SEC15B KCS10 AT5G09820 MTHFR2 IAA7 AT1G12460 AT4G31450 ATN1 AT5G09655 AT1G02110
AT3G24840 AT1G75717 RIBA2 PDE320 AT3G03170 AT5G47030 AT1G04945 AT3G03150 CESA2 AT1G03940 NPQ1 AT1G20990 AT5G07475 PAL2 AT2G07763 PnsL2 NRT2.5 GRP23 AT4G16940 NCRK AT5G44550 GulLO3 AT3G08636 RR16 AT1G80450
NCED3 AT2G37555 AT1G68850 AT3G50370 AT3G24020 XTH18 AT3G20365 AT1G47530 GLY2

Regulon: MYB55 targets
Transcription factor gene: AT4G01680
Family: MYB
Product: myb domain protein 55
